# Butanoate metabolism - Brucella ovis
KEGG pathway bov00650
Organism: Brucella ovis (Prokaryotes > Bacteria > Alphaproteobacteria > Brucella)
The steps and any description are KEGG's general ones. This genome's genes are matched to them by orthology.
Class: Metabolism > Carbohydrate metabolism

GABA (gamma-Aminobutyrate) shunt (module M00027, complete in this genome):
1. L-Glutamate => 4-Aminobutanoate. L-Glutamate <=> 4-Aminobutanoate + CO2 (R00261, EC 4.1.1.15). Catalysed by glutamate decarboxylase: BOV_A0309.
2. 4-Aminobutanoate <=> Succinate semialdehyde. 4-Aminobutanoate + Pyruvate <=> Succinate semialdehyde + L-Alanine (R10178, EC 2.6.1.96). Catalysed by 4-aminobutyrate---pyruvate transaminase: BOV_0184.
3. Succinate semialdehyde => Succinate. Succinate semialdehyde + NAD+ + H2O <=> Succinate + NADH + H+ (R00713, EC 1.2.1.16). Catalysed by succinate-semialdehyde dehydrogenase / glutarate-semialdehyde dehydrogenase: gabD (BOV_1588). Alternatively: Succinate semialdehyde + NADP+ + H2O <=> Succinate + NADPH + H+ (R00714, EC 1.2.1.16, 1.2.1.79). Catalysed by succinate-semialdehyde dehydrogenase / glutarate-semialdehyde dehydrogenase: gabD.

Further reactions:
- Acetyl-CoA <=> Acetoacetyl-CoA. 2 Acetyl-CoA <=> CoA + Acetoacetyl-CoA (R00238, EC 2.3.1.9). Catalysed by acetyl-CoA C-acetyltransferase: phbA-1 (BOV_1707), BOV_A0392, BOV_A0745.
- (S)-3-Hydroxy-3-methylglutaryl-CoA => Acetoacetate + Acetyl-CoA. (S)-3-Hydroxy-3-methylglutaryl-CoA <=> Acetyl-CoA + Acetoacetate (R01360, EC 4.1.3.4). Catalysed by hydroxymethylglutaryl-CoA lyase: mvaB (BOV_0014).
- Acetoacetate => Acetoacetyl-CoA. ATP + Acetoacetate + CoA <=> AMP + Diphosphate + Acetoacetyl-CoA (R01357, EC 6.2.1.16). Catalysed by acetoacetyl-CoA synthetase: BOV_0018.
- Succinate <=> Fumarate. Quinone + Succinate <=> Hydroquinone + Fumarate (R02164, EC 1.3.5.1). Catalysed by succinate dehydrogenase flavoprotein subunit: sdhA (BOV_1830); succinate dehydrogenase iron-sulfur subunit: sdhB (BOV_1829); succinate dehydrogenase cytochrome b subunit: BOV_1832; succinate dehydrogenase membrane anchor subunit: sdhD (BOV_1831).
- Pyruvate => (S)-2-Acetolactate. (S)-2-Acetolactate + CO2 <=> 2 Pyruvate (R00226, EC 2.2.1.6). Catalysed by acetolactate synthase I/II/III large subunit: ilvB (BOV_1346); acetolactate synthase I/III small subunit: ilvN (BOV_1345).
- Butanoyl-CoA => Crotonoyl-CoA. Butanoyl-CoA + FAD <=> FADH2 + Crotonoyl-CoA (R01175, EC 1.3.8.1). Catalysed by butyryl-CoA dehydrogenase: BOV_A0391.
- Crotonoyl-CoA <=> (S)-3-Hydroxybutanoyl-CoA. (S)-3-Hydroxybutanoyl-CoA <=> Crotonoyl-CoA + H2O (R03026, EC 4.2.1.150, 4.2.1.17). Catalysed by enoyl-CoA hydratase: BOV_2097; short-chain-enoyl-CoA hydratase: BOV_1968; 3-hydroxyacyl-CoA dehydrogenase / enoyl-CoA hydratase / 3-hydroxybutyryl-CoA epimerase: fadB (BOV_A0744).
- (S)-3-Hydroxybutanoyl-CoA <=> Acetoacetyl-CoA. (S)-3-Hydroxybutanoyl-CoA + NAD+ <=> Acetoacetyl-CoA + NADH + H+ (R01975, EC 1.1.1.35). Catalysed by 3-hydroxyacyl-CoA dehydrogenase / enoyl-CoA hydratase / 3-hydroxybutyryl-CoA epimerase: fadB.
- (S)-3-Hydroxybutanoyl-CoA <=> Acetoacetyl-CoA. (S)-3-Hydroxybutanoyl-CoA + NADP+ <=> Acetoacetyl-CoA + NADPH + H+ (R01976, EC 1.1.1.157). Catalysed by 3-hydroxybutyryl-CoA dehydrogenase: hbd (BOV_1894), BOV_A0203.
- (S)-3-Hydroxybutanoyl-CoA <=> (R)-3-Hydroxybutanoyl-CoA (R03276, EC 5.1.2.3). Catalysed by 3-hydroxyacyl-CoA dehydrogenase / enoyl-CoA hydratase / 3-hydroxybutyryl-CoA epimerase: fadB.
- Succinyl-CoA <=> Succinate. Succinyl-CoA + Acetate <=> Acetyl-CoA + Succinate (R10343, EC 2.8.3.18). Catalysed by succinyl-CoA:acetate CoA-transferase: BOV_1023.

Compounds on the reference map, across all species:
Pyruvate; Acetyl-CoA; L-Glutamate; 2-Oxoglutarate; Succinate; Succinyl-CoA; Fumarate; Methanol; Butanoyl-CoA; Acetoacetate; Acetone; Succinate semialdehyde; Butanoic acid; Acetoacetyl-CoA; 4-Aminobutanoate; (S)-3-Hydroxy-3-methylglutaryl-CoA; (R)-Malate; Diacetyl; (R)-Acetoin; Crotonoyl-CoA; 4-Hydroxybutanoic acid; (R)-3-Hydroxybutanoate; (S)-3-Hydroxybutanoyl-CoA; Maleic acid; Butanal; (S)-Acetoin; Propan-2-ol; Vinylacetyl-CoA; Glutaconyl-1-CoA; Butanoylphosphate; 2-Hydroxyglutarate; (R,R)-Butane-2,3-diol; (S,S)-Butane-2,3-diol; 2-Hydroxyglutaryl-CoA; (R)-3-Hydroxybutanoyl-CoA; (R)-3-((R)-3-Hydroxybutanoyloxy)butanoate; (S)-2-Acetolactate; 1-Butanol; Poly-beta-hydroxybutyrate; 3-Butynoate; 3-Butyn-1-al; 3-Butyn-1-ol; 4-Hydroxybutyryl-CoA; Methyl acetate; meso-2,3-Butanediol; Propane; Butane

Modules complete in this genome:
- GABA (gamma-Aminobutyrate) shunt (M00027)

Related pathways:
- Glycolysis / Gluconeogenesis; Citrate cycle (TCA cycle); Alanine, aspartate and glutamate metabolism; Arginine and proline metabolism; Pyruvate metabolism; Vitamin B6 metabolism
